L-methionine biosynthesis via de novo pathway in Fonticella tunisiensis

Class: Amino-acid biosynthesis. Proteins placed by automatic annotation (unreviewed entries).

Sub-pathway: L-homoserine from L-aspartate
Step 1 of 3: aspartate kinase (EC 2.7.2.4). Genes: EDD71_10822 (A0A4R7KQX5), EDD71_10639 (A0A4R7KS19)
  L-aspartate + ATP = 4-phospho-L-aspartate + ADP [RHEA:23776]
Step 2 of 3: aspartate-semialdehyde dehydrogenase (EC 1.2.1.11). Genes: asd (EDD71_10982, A0A4V3EU52)
  L-aspartate 4-semialdehyde + phosphate + NADP(+) = 4-phospho-L-aspartate + NADPH + H(+) [RHEA:24284]
Step 3 of 3: homoserine dehydrogenase (EC 1.1.1.3). Genes: EDD71_1115 (A0A4R7KNW3)
  L-homoserine + NADP(+) = L-aspartate 4-semialdehyde + NADPH + H(+) [RHEA:15761]

Sub-pathway: O-acetyl-L-homoserine from L-homoserine
Step 1 of 1: homoserine O-acetyltransferase (EC 2.3.1.31). Genes: metAA (EDD71_10970, A0A4R7KQR6)
  L-homoserine + acetyl-CoA = O-acetyl-L-homoserine + CoA [RHEA:13701]
